Transport, extracellular in Bacillus licheniformis ERR2230161 (part 2 of 2)
Subsystem of AGORA2 Bacillus licheniformis ERR2230161, a genome-scale metabolic model of Bacillus licheniformis ERR2230161, version 2.01. It holds 178 reactions and 189 genes.

- Glycerol 3-phosphate [extracellular space] + H+ [extracellular space] → Glycerol 3-phosphate [cytosol] + H+ [cytosol]. glycerol-3-phosphate transport in via proton symport irreversible, encoded by ERR2230161.contigs.RAST.CDS.1503.
- ATP [cytosol] + Gly-Cys [extracellular space] + H2O [cytosol] → ADP [cytosol] + Gly-Cys [cytosol] + H+ [cytosol] + phosphate [cytosol]. Gly-Cys ABC transporter, encoded by (ERR2230161.contigs.RAST.CDS.2857 or ERR2230161.contigs.RAST.CDS.3032 or ERR2230161.contigs.RAST.CDS.2844 or ERR2230161.contigs.RAST.CDS.1769) or (ERR2230161.contigs.RAST.CDS.3026 or ERR2230161.contigs.RAST.CDS.2847 or ERR2230161.contigs.RAST.CDS.2855) or (ERR2230161.contigs.RAST.CDS.1770 or ERR2230161.contigs.RAST.CDS.2856 or ERR2230161.contigs.RAST.CDS.3027 or ERR2230161.contigs.RAST.CDS.2843) or ERR2230161.contigs.RAST.CDS.1768 or (ERR2230161.contigs.RAST.CDS.3028 or ERR2230161.contigs.RAST.CDS.644 or ERR2230161.contigs.RAST.CDS.2853 or ERR2230161.contigs.RAST.CDS.2845 or ERR2230161.contigs.RAST.CDS.2762). MetaNetX MNXR29608.
- Glycerol [cytosol] ⇌ Glycerol [extracellular space]. Glycerol Transport via Channel, encoded by ERR2230161.contigs.RAST.CDS.369. MetaNetX MNXR100343.
- ATP [cytosol] + Glycyl-L-glutamine [extracellular space] + H2O [cytosol] → ADP [cytosol] + Glycyl-L-glutamine [cytosol] + H+ [cytosol] + phosphate [cytosol]. Glycyl-L-glutamine transport via ABC system, encoded by (ERR2230161.contigs.RAST.CDS.2844 or ERR2230161.contigs.RAST.CDS.1769 or ERR2230161.contigs.RAST.CDS.2857 or ERR2230161.contigs.RAST.CDS.3032) or (ERR2230161.contigs.RAST.CDS.2855 or ERR2230161.contigs.RAST.CDS.2847 or ERR2230161.contigs.RAST.CDS.3026) or (ERR2230161.contigs.RAST.CDS.1770 or ERR2230161.contigs.RAST.CDS.2856 or ERR2230161.contigs.RAST.CDS.3027 or ERR2230161.contigs.RAST.CDS.2843) or ERR2230161.contigs.RAST.CDS.1768 or (ERR2230161.contigs.RAST.CDS.2853 or ERR2230161.contigs.RAST.CDS.644 or ERR2230161.contigs.RAST.CDS.3028 or ERR2230161.contigs.RAST.CDS.2845 or ERR2230161.contigs.RAST.CDS.2762). MetaNetX MNXR66739.
- ATP [cytosol] + Glycyl-L-glutamate [extracellular space] + H2O [cytosol] → ADP [cytosol] + Glycyl-L-glutamate [cytosol] + H+ [cytosol] + phosphate [cytosol]. Glycyl-L-glutamate transport via ABC system, encoded by (ERR2230161.contigs.RAST.CDS.3032 or ERR2230161.contigs.RAST.CDS.2857 or ERR2230161.contigs.RAST.CDS.1769 or ERR2230161.contigs.RAST.CDS.2844) or (ERR2230161.contigs.RAST.CDS.2847 or ERR2230161.contigs.RAST.CDS.2855 or ERR2230161.contigs.RAST.CDS.3026) or (ERR2230161.contigs.RAST.CDS.2843 or ERR2230161.contigs.RAST.CDS.3027 or ERR2230161.contigs.RAST.CDS.1770 or ERR2230161.contigs.RAST.CDS.2856) or ERR2230161.contigs.RAST.CDS.1768 or (ERR2230161.contigs.RAST.CDS.2845 or ERR2230161.contigs.RAST.CDS.2762 or ERR2230161.contigs.RAST.CDS.644 or ERR2230161.contigs.RAST.CDS.2853 or ERR2230161.contigs.RAST.CDS.3028). MetaNetX MNXR66729.
- Glycylleucine [extracellular space] + H+ [extracellular space] → Glycylleucine [cytosol] + H+ [cytosol]. Transport of Glycylleucine by the Apical Pept1 Amino Acid Transporters, encoded by (ERR2230161.contigs.RAST.CDS.2844 or ERR2230161.contigs.RAST.CDS.1769 or ERR2230161.contigs.RAST.CDS.2857 or ERR2230161.contigs.RAST.CDS.3032) or (ERR2230161.contigs.RAST.CDS.3026 or ERR2230161.contigs.RAST.CDS.2855 or ERR2230161.contigs.RAST.CDS.2847) or (ERR2230161.contigs.RAST.CDS.2856 or ERR2230161.contigs.RAST.CDS.1770 or ERR2230161.contigs.RAST.CDS.3027 or ERR2230161.contigs.RAST.CDS.2843) or ERR2230161.contigs.RAST.CDS.1768 or (ERR2230161.contigs.RAST.CDS.644 or ERR2230161.contigs.RAST.CDS.2853 or ERR2230161.contigs.RAST.CDS.3028 or ERR2230161.contigs.RAST.CDS.2762 or ERR2230161.contigs.RAST.CDS.2845). MetaNetX MNXR100350.
- ATP [cytosol] + Glycyl-L-methionine [extracellular space] + H2O [cytosol] → ADP [cytosol] + Glycyl-L-methionine [cytosol] + H+ [cytosol] + phosphate [cytosol]. Glycyl-L-methionine transport via ABC system, encoded by (ERR2230161.contigs.RAST.CDS.1769 or ERR2230161.contigs.RAST.CDS.2844 or ERR2230161.contigs.RAST.CDS.2857 or ERR2230161.contigs.RAST.CDS.3032) or (ERR2230161.contigs.RAST.CDS.2855 or ERR2230161.contigs.RAST.CDS.2847 or ERR2230161.contigs.RAST.CDS.3026) or (ERR2230161.contigs.RAST.CDS.2843 or ERR2230161.contigs.RAST.CDS.3027 or ERR2230161.contigs.RAST.CDS.2856 or ERR2230161.contigs.RAST.CDS.1770) or ERR2230161.contigs.RAST.CDS.1768 or (ERR2230161.contigs.RAST.CDS.2762 or ERR2230161.contigs.RAST.CDS.2845 or ERR2230161.contigs.RAST.CDS.3028 or ERR2230161.contigs.RAST.CDS.2853 or ERR2230161.contigs.RAST.CDS.644). MetaNetX MNXR66730.
- ATP [cytosol] + Glycylphenylalanine [extracellular space] + H2O [cytosol] → ADP [cytosol] + Glycylphenylalanine [cytosol] + H+ [cytosol] + phosphate [cytosol]. Glycyl-L-phenylalanine transport via ABC system, encoded by (ERR2230161.contigs.RAST.CDS.2844 or ERR2230161.contigs.RAST.CDS.1769 or ERR2230161.contigs.RAST.CDS.3032 or ERR2230161.contigs.RAST.CDS.2857) or (ERR2230161.contigs.RAST.CDS.3026 or ERR2230161.contigs.RAST.CDS.2847 or ERR2230161.contigs.RAST.CDS.2855) or (ERR2230161.contigs.RAST.CDS.2843 or ERR2230161.contigs.RAST.CDS.3027 or ERR2230161.contigs.RAST.CDS.2856 or ERR2230161.contigs.RAST.CDS.1770) or ERR2230161.contigs.RAST.CDS.1768 or (ERR2230161.contigs.RAST.CDS.2845 or ERR2230161.contigs.RAST.CDS.2762 or ERR2230161.contigs.RAST.CDS.2853 or ERR2230161.contigs.RAST.CDS.644 or ERR2230161.contigs.RAST.CDS.3028). MetaNetX MNXR29610.
- ATP [cytosol] + Glycylproline [extracellular space] + H2O [cytosol] → ADP [cytosol] + Glycylproline [cytosol] + H+ [cytosol] + phosphate [cytosol]. Glycyl-L-proline transport via ABC system, encoded by (ERR2230161.contigs.RAST.CDS.2844 or ERR2230161.contigs.RAST.CDS.1769 or ERR2230161.contigs.RAST.CDS.2857 or ERR2230161.contigs.RAST.CDS.3032) or (ERR2230161.contigs.RAST.CDS.3026 or ERR2230161.contigs.RAST.CDS.2847 or ERR2230161.contigs.RAST.CDS.2855) or (ERR2230161.contigs.RAST.CDS.3027 or ERR2230161.contigs.RAST.CDS.1770 or ERR2230161.contigs.RAST.CDS.2856 or ERR2230161.contigs.RAST.CDS.2843) or ERR2230161.contigs.RAST.CDS.1768 or (ERR2230161.contigs.RAST.CDS.3028 or ERR2230161.contigs.RAST.CDS.2853 or ERR2230161.contigs.RAST.CDS.644 or ERR2230161.contigs.RAST.CDS.2762 or ERR2230161.contigs.RAST.CDS.2845). MetaNetX MNXR27780.
- ATP [cytosol] + Glycyl-L-tyrosine [extracellular space] + H2O [cytosol] → ADP [cytosol] + Glycyl-L-tyrosine [cytosol] + H+ [cytosol] + phosphate [cytosol]. Glycyl-L-tyrosine transport via ABC system, encoded by (ERR2230161.contigs.RAST.CDS.2857 or ERR2230161.contigs.RAST.CDS.3032 or ERR2230161.contigs.RAST.CDS.1769 or ERR2230161.contigs.RAST.CDS.2844) or (ERR2230161.contigs.RAST.CDS.2855 or ERR2230161.contigs.RAST.CDS.2847 or ERR2230161.contigs.RAST.CDS.3026) or (ERR2230161.contigs.RAST.CDS.2856 or ERR2230161.contigs.RAST.CDS.1770 or ERR2230161.contigs.RAST.CDS.3027 or ERR2230161.contigs.RAST.CDS.2843) or ERR2230161.contigs.RAST.CDS.1768 or (ERR2230161.contigs.RAST.CDS.2762 or ERR2230161.contigs.RAST.CDS.2845 or ERR2230161.contigs.RAST.CDS.644 or ERR2230161.contigs.RAST.CDS.2853 or ERR2230161.contigs.RAST.CDS.3028). MetaNetX MNXR29611.
- Glycine [extracellular space] + H+ [extracellular space] ⇌ Glycine [cytosol] + H+ [cytosol]. Glycine Reversible Transport via Proton Symport, encoded by ERR2230161.contigs.RAST.CDS.1547 or ERR2230161.contigs.RAST.CDS.1385. MetaNetX MNXR100368.
- Glycine [extracellular space] + Sodium [extracellular space] ⇌ Glycine [cytosol] + Sodium [cytosol]. glycine reversible transport via sodium symport, encoded by ERR2230161.contigs.RAST.CDS.1290. MetaNetX MNXR2779.
- H2O [extracellular space] ⇌ H2O [cytosol]. H2O Transport via Diffusion, no gene assigned. MetaNetX MNXR98641.
- ATP [cytosol] + H2O [cytosol] + Protoheme [extracellular space] → ADP [cytosol] + H+ [cytosol] + Protoheme [cytosol] + phosphate [cytosol]. Heme transport via ABC system (EC 3.6.3.41), encoded by ERR2230161.contigs.RAST.CDS.2721 and ERR2230161.contigs.RAST.CDS.2722 and ERR2230161.contigs.RAST.CDS.2723. MetaNetX MNXR76153.
- ATP [cytosol] + H2O [cytosol] + hexanesulfonate [extracellular space] → ADP [cytosol] + H+ [cytosol] + hexanesulfonate [cytosol] + phosphate [cytosol]. hexanesulfonate transport via ABC system, encoded by ERR2230161.contigs.RAST.CDS.441 and ERR2230161.contigs.RAST.CDS.442 and ERR2230161.contigs.RAST.CDS.443. MetaNetX MNXR79916.
- ATP [cytosol] + H2O [cytosol] + Hg2+ [cytosol] → ADP [cytosol] + H+ [cytosol] + Hg2+ [extracellular space] + phosphate [cytosol]. Mercury (Hg+2) ABC transporter, encoded by ERR2230161.contigs.RAST.CDS.3124 or ERR2230161.contigs.RAST.CDS.925 or ERR2230161.contigs.RAST.CDS.3999. MetaNetX MNXR2956.
- Hypoxanthine [extracellular space] ⇌ Hypoxanthine [cytosol]. Hypoxanthine Transport, encoded by ERR2230161.contigs.RAST.CDS.2524. MetaNetX MNXR100749.
- H+ [extracellular space] + L-isoleucine [extracellular space] ⇌ H+ [cytosol] + L-isoleucine [cytosol]. L-isoleucine reversible transport via proton symport, encoded by ERR2230161.contigs.RAST.CDS.993 or ERR2230161.contigs.RAST.CDS.2477. MetaNetX MNXR3095.
- H+ [extracellular space] + myo-inositol [extracellular space] ⇌ H+ [cytosol] + myo-inositol [cytosol]. Transport of Inositol via Proton Symport (EC 2.6.1.42), encoded by ERR2230161.contigs.RAST.CDS.1403 or ERR2230161.contigs.RAST.CDS.1493. MetaNetX MNXR3112.
- ATP [cytosol] + H2O [cytosol] + Chicory inulin [extracellular space] → ADP [cytosol] + H+ [cytosol] + Chicory inulin [cytosol] + phosphate [cytosol]. Inulin import through ABC transport system, no gene assigned.
- ATP [cytosol] + H2O [cytosol] + Isethionic acid [extracellular space] → ADP [cytosol] + H+ [cytosol] + Isethionic acid [cytosol] + phosphate [cytosol]. isethionate transport via ABC system, encoded by ERR2230161.contigs.RAST.CDS.443 and ERR2230161.contigs.RAST.CDS.442 and ERR2230161.contigs.RAST.CDS.441. MetaNetX MNXR3136.
- ATP [cytosol] + H2O [cytosol] + Lactose [extracellular space] → ADP [cytosol] + H+ [cytosol] + Lactose [cytosol] + phosphate [cytosol]. lactose transport via ABC system (import), encoded by ERR2230161.contigs.RAST.CDS.3003 and ERR2230161.contigs.RAST.CDS.3004 and ERR2230161.contigs.RAST.CDS.3002. MetaNetX MNXR3207.
- L-cysteate(1-) [extracellular space] + ATP [cytosol] + H2O [cytosol] → L-cysteate(1-) [cytosol] + ADP [cytosol] + H+ [cytosol] + phosphate [cytosol]. L-cysteate transport via ABC system, encoded by ERR2230161.contigs.RAST.CDS.443 and ERR2230161.contigs.RAST.CDS.442 and ERR2230161.contigs.RAST.CDS.441. MetaNetX MNXR27800.
- H+ [extracellular space] + L-leucine [extracellular space] ⇌ H+ [cytosol] + L-leucine [cytosol]. L-leucine reversible transport via proton symport, encoded by ERR2230161.contigs.RAST.CDS.2477 or ERR2230161.contigs.RAST.CDS.993. MetaNetX MNXR3223.
- H+ [extracellular space] + L-lysine [cytosol] ⇌ H+ [cytosol] + L-lysine [extracellular space]. L-lysine transport out via proton antiport reversible, encoded by ERR2230161.contigs.RAST.CDS.2798. MetaNetX MNXR3355.
- H+ [extracellular space] + L-lactate [extracellular space] ⇌ H+ [cytosol] + L-lactate [cytosol]. L-Lactate Reversible Transport via Proton Symport, encoded by ERR2230161.contigs.RAST.CDS.4078 or ERR2230161.contigs.RAST.CDS.1723. MetaNetX MNXR101277.
- L-malate [extracellular space] + Sodium [extracellular space] ⇌ L-malate [cytosol] + Sodium [cytosol]. na1[c]/malate symporter, encoded by ERR2230161.contigs.RAST.CDS.1271. MetaNetX MNXR27594.
- H+ [extracellular space] + L-malate [extracellular space] ⇌ H+ [cytosol] + L-malate [cytosol]. L-malate reversible transport via proton symport, encoded by ERR2230161.contigs.RAST.CDS.1271. MetaNetX MNXR3409.
- ATP [cytosol] + H2O [cytosol] + Maltohexaose [extracellular space] → ADP [cytosol] + H+ [cytosol] + Maltohexaose [cytosol] + phosphate [cytosol]. maltohexaose transport via ABC system, encoded by (ERR2230161.contigs.RAST.CDS.1134 or ERR2230161.contigs.RAST.CDS.1529) or (ERR2230161.contigs.RAST.CDS.1528 or ERR2230161.contigs.RAST.CDS.1135) or (ERR2230161.contigs.RAST.CDS.1133 or ERR2230161.contigs.RAST.CDS.1530). MetaNetX MNXR55687.
- ATP [cytosol] + H2O [cytosol] + maltotriose [extracellular space] → ADP [cytosol] + H+ [cytosol] + maltotriose [cytosol] + phosphate [cytosol]. Maltotriose transport via ABC system (EC 3.6.3), encoded by (ERR2230161.contigs.RAST.CDS.1529 or ERR2230161.contigs.RAST.CDS.1134) and (ERR2230161.contigs.RAST.CDS.1528 or ERR2230161.contigs.RAST.CDS.1135) and unknown gene and (ERR2230161.contigs.RAST.CDS.1133 or ERR2230161.contigs.RAST.CDS.1530). MetaNetX MNXR55689.
- ATP [cytosol] + H2O [cytosol] + Maltose [extracellular space] → ADP [cytosol] + H+ [cytosol] + Maltose [cytosol] + phosphate [cytosol]. maltose transport via ABC system (EC 3.6.3.19), encoded by ((ERR2230161.contigs.RAST.CDS.1426 or ERR2230161.contigs.RAST.CDS.2754) and (ERR2230161.contigs.RAST.CDS.1428 or ERR2230161.contigs.RAST.CDS.2752) and (ERR2230161.contigs.RAST.CDS.1427 or ERR2230161.contigs.RAST.CDS.2753)) or ERR2230161.contigs.RAST.CDS.2662 or (ERR2230161.contigs.RAST.CDS.3002 and ERR2230161.contigs.RAST.CDS.3004 and ERR2230161.contigs.RAST.CDS.3003) or ((ERR2230161.contigs.RAST.CDS.1135 or ERR2230161.contigs.RAST.CDS.1528) and (ERR2230161.contigs.RAST.CDS.1529 or ERR2230161.contigs.RAST.CDS.1134) and (ERR2230161.contigs.RAST.CDS.1133 or ERR2230161.contigs.RAST.CDS.1530)). MetaNetX MNXR3403.
- Maltose [extracellular space] + Phosphoenolpyruvate [cytosol] → Maltose 6-phosphate [cytosol] + Pyruvate [cytosol]. maltose transport via PEP:Pyr PTS, encoded by unknown genes and ERR2230161.contigs.RAST.CDS.3133 and unknown gene. MetaNetX MNXR3404.
- ATP [cytosol] + H2O [cytosol] + mannotriose (beta-1,4) [extracellular space] → ADP [cytosol] + H+ [cytosol] + mannotriose (beta-1,4) [cytosol] + phosphate [cytosol]. mannotriose transport via ABC transporter, no gene assigned.
- methanol [extracellular space] ⇌ methanol [cytosol]. Methanol Diffusion, no gene assigned. MetaNetX MNXR101464.
- ATP [cytosol] + H2O [cytosol] + L-methionyl-L-alanine [extracellular space] → ADP [cytosol] + H+ [cytosol] + L-methionyl-L-alanine [cytosol] + phosphate [cytosol]. L-methionyl-L-alanine transport via ABC system, encoded by (ERR2230161.contigs.RAST.CDS.3032 or ERR2230161.contigs.RAST.CDS.2857 or ERR2230161.contigs.RAST.CDS.1769 or ERR2230161.contigs.RAST.CDS.2844) or (ERR2230161.contigs.RAST.CDS.2847 or ERR2230161.contigs.RAST.CDS.2855 or ERR2230161.contigs.RAST.CDS.3026) or (ERR2230161.contigs.RAST.CDS.3027 or ERR2230161.contigs.RAST.CDS.2856 or ERR2230161.contigs.RAST.CDS.1770 or ERR2230161.contigs.RAST.CDS.2843) or ERR2230161.contigs.RAST.CDS.1768 or (ERR2230161.contigs.RAST.CDS.3028 or ERR2230161.contigs.RAST.CDS.644 or ERR2230161.contigs.RAST.CDS.2853 or ERR2230161.contigs.RAST.CDS.2762 or ERR2230161.contigs.RAST.CDS.2845). MetaNetX MNXR79907.
- ATP [cytosol] + H2O [cytosol] + D-Methionine [extracellular space] → ADP [cytosol] + H+ [cytosol] + D-Methionine [cytosol] + phosphate [cytosol]. D-methionine transport via ABC system, encoded by unknown gene and (ERR2230161.contigs.RAST.CDS.835 or ERR2230161.contigs.RAST.CDS.408) and (ERR2230161.contigs.RAST.CDS.834 or ERR2230161.contigs.RAST.CDS.407 or ERR2230161.contigs.RAST.CDS.2558). MetaNetX MNXR3489.
- ATP [cytosol] + H2O [cytosol] + L-Methionine Sulfoxide [extracellular space] → ADP [cytosol] + H+ [cytosol] + L-Methionine Sulfoxide [cytosol] + phosphate [cytosol]. L-methionine S-oxide transport via ABC system, encoded by (ERR2230161.contigs.RAST.CDS.408 or ERR2230161.contigs.RAST.CDS.835) and (ERR2230161.contigs.RAST.CDS.407 or ERR2230161.contigs.RAST.CDS.2558 or ERR2230161.contigs.RAST.CDS.834) and unknown gene. MetaNetX MNXR3496.
- ATP [cytosol] + H2O [cytosol] + L-methionine-R-sulfoxide [extracellular space] → ADP [cytosol] + H+ [cytosol] + L-methionine-R-sulfoxide [cytosol] + phosphate [cytosol]. L-methionine R-oxide transport via ABC system, encoded by (ERR2230161.contigs.RAST.CDS.2558 or ERR2230161.contigs.RAST.CDS.407 or ERR2230161.contigs.RAST.CDS.834) and (ERR2230161.contigs.RAST.CDS.835 or ERR2230161.contigs.RAST.CDS.408) and unknown gene. MetaNetX MNXR27805.
- ATP [cytosol] + H2O [cytosol] + L-methionine [extracellular space] → ADP [cytosol] + H+ [cytosol] + L-methionine [cytosol] + phosphate [cytosol]. L-methionine transport via ABC system, encoded by unknown gene and (ERR2230161.contigs.RAST.CDS.407 or ERR2230161.contigs.RAST.CDS.2558 or ERR2230161.contigs.RAST.CDS.834) and (ERR2230161.contigs.RAST.CDS.835 or ERR2230161.contigs.RAST.CDS.408). MetaNetX MNXR3503.
- D-Mannitol [extracellular space] + Phosphoenolpyruvate [cytosol] → D-Mannitol 1-phosphate [cytosol] + Pyruvate [cytosol]. mannitol transport via PEP:Pyr PTS, encoded by unknown gene and ERR2230161.contigs.RAST.CDS.605 and ERR2230161.contigs.RAST.CDS.605 and ERR2230161.contigs.RAST.CDS.606 and ERR2230161.contigs.RAST.CDS.3133. MetaNetX MNXR38088.
- ATP [cytosol] + H2O [cytosol] + Mn2+ [extracellular space] → ADP [cytosol] + H+ [cytosol] + Mn2+ [cytosol] + phosphate [cytosol]. manganese transport via ABC system (EC 3.6.3.35), encoded by ERR2230161.contigs.RAST.CDS.932 and ERR2230161.contigs.RAST.CDS.933 and ERR2230161.contigs.RAST.CDS.931 and unknown gene. MetaNetX MNXR19986.
- H+ [extracellular space] + Mn2+ [extracellular space] → H+ [cytosol] + Mn2+ [cytosol]. manganese transport in via proton symport, encoded by ERR2230161.contigs.RAST.CDS.1305. MetaNetX MNXR69476.
- ATP [cytosol] + H2O [cytosol] + 3-(n-Morpholino)Propanesulfonic Acid [extracellular space] → ADP [cytosol] + H+ [cytosol] + 3-(n-Morpholino)Propanesulfonic Acid [cytosol] + phosphate [cytosol]. MOPS transport via ABC system, encoded by ERR2230161.contigs.RAST.CDS.443 and ERR2230161.contigs.RAST.CDS.442 and ERR2230161.contigs.RAST.CDS.441. MetaNetX MNXR79918.
- ATP [cytosol] + H2O [cytosol] + methanesulfonate [extracellular space] → ADP [cytosol] + H+ [cytosol] + methanesulfonate [cytosol] + phosphate [cytosol]. methanesulfonate transport via ABC system (periplasm), encoded by ERR2230161.contigs.RAST.CDS.443 and ERR2230161.contigs.RAST.CDS.442 and ERR2230161.contigs.RAST.CDS.441. MetaNetX MNXR3635.
- H+ [extracellular space] + Sodium [cytosol] → H+ [cytosol] + Sodium [extracellular space]. sodium transport out via proton antiport, encoded by ERR2230161.contigs.RAST.CDS.2882 or (ERR2230161.contigs.RAST.CDS.2882 and ERR2230161.contigs.RAST.CDS.2648).
- Ammonium [extracellular space] ⇌ Ammonium [cytosol]. Transport of Ammonium ion (EC 3.2.1.18), no gene assigned. MetaNetX MNXR82602.
- H+ [extracellular space] + Nitrite [extracellular space] ⇌ H+ [cytosol] + Nitrite [cytosol]. nitrite transport in via proton symport, reversible, encoded by (ERR2230161.contigs.RAST.CDS.1721 or ERR2230161.contigs.RAST.CDS.3752 or ERR2230161.contigs.RAST.CDS.1009) or ERR2230161.contigs.RAST.CDS.4652. MetaNetX MNXR101984.
- H+ [extracellular space] + Nitrate [extracellular space] → H+ [cytosol] + Nitrate [cytosol]. nitrate transport in via proton symport, encoded by ERR2230161.contigs.RAST.CDS.1721 or ERR2230161.contigs.RAST.CDS.1009 or ERR2230161.contigs.RAST.CDS.3752. MetaNetX MNXR3846.
- O2 [extracellular space] → O2 [cytosol]. O2 transport in via diffusion, no gene assigned.
- H+ [extracellular space] + octadecanoate (n-C18:0) [extracellular space] → H+ [cytosol] + octadecanoate (n-C18:0) [cytosol]. Octadecanoate transport via proton symport, no gene assigned. MetaNetX MNXR3943.
- oxalate(2-) [cytosol] → oxalate(2-) [extracellular space]. Oxalate secretion by diffusion, no gene assigned.
- ATP [cytosol] + H2O [cytosol] + Lead [cytosol] → ADP [cytosol] + H+ [cytosol] + Lead [extracellular space] + phosphate [cytosol]. Lead (Pb+2) ABC transporter, encoded by ERR2230161.contigs.RAST.CDS.925 or ERR2230161.contigs.RAST.CDS.3124 or ERR2230161.contigs.RAST.CDS.3999. MetaNetX MNXR94339.
- ATP [cytosol] + H2O [cytosol] + phosphate [extracellular space] → ADP [cytosol] + H+ [cytosol] + 2 phosphate [cytosol]. phosphate transport via ABC system (EC 3.6.3.27), encoded by ERR2230161.contigs.RAST.CDS.3632 and (ERR2230161.contigs.RAST.CDS.3628 or ERR2230161.contigs.RAST.CDS.3629) and ERR2230161.contigs.RAST.CDS.3630 and ERR2230161.contigs.RAST.CDS.3631. MetaNetX MNXR4293.
- H+ [extracellular space] + phosphate [extracellular space] → H+ [cytosol] + phosphate [cytosol]. PIt6b irreversible, encoded by ERR2230161.contigs.RAST.CDS.2996.
- 3 Sodium [extracellular space] + phosphate [extracellular space] → 3 Sodium [cytosol] + phosphate [cytosol]. PIt7ir, encoded by ERR2230161.contigs.RAST.CDS.520 or ERR2230161.contigs.RAST.CDS.3685.
- H+ [cytosol] + Propionate [cytosol] ⇌ H+ [extracellular space] + Propionate [extracellular space]. Propionate transport via proton symport reversible, no gene assigned.
- H+ [cytosol] + Diphosphate [cytosol] → H+ [extracellular space] + Diphosphate [extracellular space]. Diphosphate export via proton symport, encoded by ERR2230161.contigs.RAST.CDS.2996. MetaNetX MNXR29077.
- Sodium [extracellular space] + L-proline [extracellular space] ⇌ Sodium [cytosol] + L-proline [cytosol]. proline transporter, encoded by ERR2230161.contigs.RAST.CDS.4581 or ERR2230161.contigs.RAST.CDS.1732. MetaNetX MNXR4455.
- H+ [extracellular space] + Riboflavin [extracellular space] ⇌ H+ [cytosol] + Riboflavin [cytosol]. riboflavin transport in via proton symport reversible, encoded by ERR2230161.contigs.RAST.CDS.47. MetaNetX MNXR4624.
- Phosphoenolpyruvate [cytosol] + Salicin [extracellular space] → Pyruvate [cytosol] + Salicin 6-phosphate [cytosol]. salicin transport via PEP:Pyr PTS, encoded by ERR2230161.contigs.RAST.CDS.3133 and (ERR2230161.contigs.RAST.CDS.1446 or ERR2230161.contigs.RAST.CDS.1462) and (ERR2230161.contigs.RAST.CDS.1462 or ERR2230161.contigs.RAST.CDS.1446) and (ERR2230161.contigs.RAST.CDS.1446 or ERR2230161.contigs.RAST.CDS.1462) and unknown gene. MetaNetX MNXR55898.
- Phosphoenolpyruvate [cytosol] + D-glucitol [extracellular space] → Pyruvate [cytosol] + D-Sorbitol 6-phosphate [cytosol]. D sorbitol transport via PEPPyr PTS, encoded by ERR2230161.contigs.RAST.CDS.3133 and ERR2230161.contigs.RAST.CDS.4375 and ERR2230161.contigs.RAST.CDS.4377 and unknown gene and ERR2230161.contigs.RAST.CDS.4376. MetaNetX MNXR4785.
- H+ [extracellular space] + L-serine [extracellular space] ⇌ H+ [cytosol] + L-serine [cytosol]. L-serine reversible transport via proton symport, encoded by ERR2230161.contigs.RAST.CDS.1547 or ERR2230161.contigs.RAST.CDS.1385. MetaNetX MNXR104352.
- H+ [extracellular space] + sulfate [extracellular space] ⇌ H+ [cytosol] + sulfate [cytosol]. sulfate transport in via proton symport, encoded by (ERR2230161.contigs.RAST.CDS.1878 or ERR2230161.contigs.RAST.CDS.3316) or (ERR2230161.contigs.RAST.CDS.1601 or ERR2230161.contigs.RAST.CDS.4211). MetaNetX MNXR4870.
- ATP [cytosol] + H2O [cytosol] + Stachyose [extracellular space] → ADP [cytosol] + H+ [cytosol] + phosphate [cytosol] + Stachyose [cytosol]. stachyose transport via ABC system (import), no gene assigned.
- H+ [extracellular space] + Succinate [extracellular space] ⇌ H+ [cytosol] + Succinate [cytosol]. succinate transport via proton symport, no gene assigned. MetaNetX MNXR4949.
- Phosphoenolpyruvate [cytosol] + Sucrose [extracellular space] → Pyruvate [cytosol] + Sucrose 6-phosphate [cytosol]. sucrose transport via PEP:Pyr PTS (EC 2.7.1.69), encoded by unknown gene and (ERR2230161.contigs.RAST.CDS.4536 or ERR2230161.contigs.RAST.CDS.1823) and ERR2230161.contigs.RAST.CDS.3133 and (ERR2230161.contigs.RAST.CDS.4536 or ERR2230161.contigs.RAST.CDS.1823). MetaNetX MNXR4963.
- ATP [cytosol] + H2O [cytosol] + sulfoacetate [extracellular space] → ADP [cytosol] + H+ [cytosol] + phosphate [cytosol] + sulfoacetate [cytosol]. sulfoacetate transport via ABC system, encoded by ERR2230161.contigs.RAST.CDS.441 and ERR2230161.contigs.RAST.CDS.442 and ERR2230161.contigs.RAST.CDS.443. MetaNetX MNXR4964.
- ATP [cytosol] + H2O [cytosol] + Taurine [extracellular space] → ADP [cytosol] + H+ [cytosol] + phosphate [cytosol] + Taurine [cytosol]. taurine transport via ABC system (EC 3.6.3.36), encoded by ERR2230161.contigs.RAST.CDS.442 and ERR2230161.contigs.RAST.CDS.443 and ERR2230161.contigs.RAST.CDS.441. MetaNetX MNXR4988.
- ATP [cytosol] + H2O [cytosol] + Thiamin [extracellular space] → ADP [cytosol] + H+ [cytosol] + phosphate [cytosol] + Thiamin [cytosol]. thiamine transport via ABC system, encoded by (ERR2230161.contigs.RAST.CDS.1755 and unknown genes and ERR2230161.contigs.RAST.CDS.1448 and unknown gene). MetaNetX MNXR5051.
- Phosphoenolpyruvate [cytosol] + Trehalose [extracellular space] → Pyruvate [cytosol] + alpha,alpha-Trehalose 6-phosphate [cytosol]. trehalose transport via PEP:Pyr PTS (EC 2.7.1.69), encoded by ERR2230161.contigs.RAST.CDS.3133 and ERR2230161.contigs.RAST.CDS.1291 and ERR2230161.contigs.RAST.CDS.1291 and unknown gene. MetaNetX MNXR5126.
- H+ [extracellular space] + L-tryptophan [extracellular space] ⇌ H+ [cytosol] + L-tryptophan [cytosol]. L-tryptophan reversible transport via proton symport, encoded by ERR2230161.contigs.RAST.CDS.2691. MetaNetX MNXR5145.
- H+ [extracellular space] + uracil [extracellular space] → H+ [cytosol] + uracil [cytosol]. uracil transport in via proton symport, encoded by ERR2230161.contigs.RAST.CDS.3305.
- Urea [extracellular space] ⇌ Urea [cytosol]. Urea Transport via Facilitate Diffusion, encoded by ERR2230161.contigs.RAST.CDS.1120. MetaNetX MNXR105156.
- H+ [extracellular space] + L-valine [extracellular space] ⇌ H+ [cytosol] + L-valine [cytosol]. L-valine reversible transport via proton symport, encoded by ERR2230161.contigs.RAST.CDS.2477 or ERR2230161.contigs.RAST.CDS.993. MetaNetX MNXR5323.
- H+ [extracellular space] + Xanthine [extracellular space] → H+ [cytosol] + Xanthine [cytosol]. xanthine transport in via proton symport, encoded by ERR2230161.contigs.RAST.CDS.4527 or ERR2230161.contigs.RAST.CDS.2109.
- ATP [cytosol] + H2O [cytosol] + aldehydo-D-xylose [extracellular space] → ADP [cytosol] + H+ [cytosol] + phosphate [cytosol] + aldehydo-D-xylose [cytosol]. D-xylose transport via ABC system, no gene assigned. MetaNetX MNXR79874.
- aldehydo-D-xylose [extracellular space] ⇌ aldehydo-D-xylose [cytosol]. D-Xylose Reversible Transport, encoded by ERR2230161.contigs.RAST.CDS.1026 or ERR2230161.contigs.RAST.CDS.3806. MetaNetX MNXR105270.
- L-glutamate [extracellular space] + Sodium [extracellular space] → L-glutamate [cytosol] + Sodium [cytosol]. Major Facilitator (Mfs) Tcdb:2.A.18.6.3, encoded by ERR2230161.contigs.RAST.CDS.2578 or ERR2230161.contigs.RAST.CDS.1316.
- Chloride [extracellular space] ⇌ Chloride [cytosol]. Major Facilitator(MFS) TCDB:2.A.1.14.6, no gene assigned. MetaNetX MNXR1218.
- ATP [cytosol] + Cu2+ [extracellular space] + H2O [cytosol] → ADP [cytosol] + Cu2+ [cytosol] + H+ [cytosol] + phosphate [cytosol]. Copper transport via ABC system (EC 3.6.3.4), encoded by ERR2230161.contigs.RAST.CDS.3999 or ERR2230161.contigs.RAST.CDS.925 or ERR2230161.contigs.RAST.CDS.3124. MetaNetX MNXR19990.
- ATP [cytosol] + Cu2+ [cytosol] + H2O [cytosol] → ADP [cytosol] + Cu2+ [extracellular space] + H+ [cytosol] + phosphate [cytosol]. Copper export via ATPase (EC 3.6.3, 3.6.3.4), encoded by ERR2230161.contigs.RAST.CDS.3999 or ERR2230161.contigs.RAST.CDS.3124 or ERR2230161.contigs.RAST.CDS.925. MetaNetX MNXR19990.
- D-Glutamate [extracellular space] + H+ [cytosol] + D-Mannose [cytosol] ⇌ D-Glutamate [cytosol] + H+ [extracellular space] + D-Mannose [extracellular space]. glucose/mannose:H+ permease, encoded by ERR2230161.contigs.RAST.CDS.4460.
- ATP [cytosol] + H2O [cytosol] + D-Mannose [extracellular space] → ADP [cytosol] + H+ [cytosol] + D-Mannose [cytosol] + phosphate [cytosol]. mannose transport via ABC transporter, no gene assigned.
- H+ [extracellular space] + D-Mannose [extracellular space] ⇌ H+ [cytosol] + D-Mannose [cytosol]. D-mannose transport in via proton symport reversible, encoded by ERR2230161.contigs.RAST.CDS.4460. MetaNetX MNXR3431.
- D-Mannose [extracellular space] + Phosphoenolpyruvate [cytosol] → D-Mannose 6-phosphate [cytosol] + Pyruvate [cytosol]. D-mannose transport via PEP:Pyr PTS, encoded by ERR2230161.contigs.RAST.CDS.3811 or ((ERR2230161.contigs.RAST.CDS.976 or ERR2230161.contigs.RAST.CDS.3814) and ERR2230161.contigs.RAST.CDS.3133 and (ERR2230161.contigs.RAST.CDS.3813 or ERR2230161.contigs.RAST.CDS.976) and (ERR2230161.contigs.RAST.CDS.976 or ERR2230161.contigs.RAST.CDS.3812) and unknown gene). MetaNetX MNXR3429.
- ATP [cytosol] + H2O [cytosol] + magnesium [extracellular space] → ADP [cytosol] + H+ [cytosol] + magnesium [cytosol] + phosphate [cytosol]. magnesium transport via ABC system (EC 3.6.3.2), no gene assigned. MetaNetX MNXR3513.
- magnesium [cytosol] ⇌ magnesium [extracellular space]. magnesium transport in/out via permease (no H+), encoded by ERR2230161.contigs.RAST.CDS.1836 or ERR2230161.contigs.RAST.CDS.4400. MetaNetX MNXR3516.
- ATP [cytosol] + H2O [cytosol] + D-ribose [cytosol] → ADP [cytosol] + H+ [cytosol] + phosphate [cytosol] + D-ribose [extracellular space]. D-ribose transport out via ABC system, encoded by ERR2230161.contigs.RAST.CDS.4352 and ERR2230161.contigs.RAST.CDS.4350 and ERR2230161.contigs.RAST.CDS.4351 and ERR2230161.contigs.RAST.CDS.4349. MetaNetX MNXR69860.
- ATP [cytosol] + H2O [cytosol] + D-ribose [extracellular space] → ADP [cytosol] + H+ [cytosol] + phosphate [cytosol] + D-ribose [cytosol]. D-ribose transport via ABC system (EC 3.6.3.17), encoded by ERR2230161.contigs.RAST.CDS.4349 and ERR2230161.contigs.RAST.CDS.4352 and ERR2230161.contigs.RAST.CDS.4351 and ERR2230161.contigs.RAST.CDS.4350. MetaNetX MNXR69860.